Glutathione metabolism in Rhodosalinus halophilus

Class: Sulfur metabolism. Proteins placed by automatic annotation (unreviewed entries).

Member: glutathione gamma-glutamate hydrolase (EC 3.4.19.13); gamma-glutamyltransferase (EC 2.3.2.2). Genes: ggt (DRV85_14340, A0A365U656)
  glutathione + H2O = L-cysteinylglycine + L-glutamate [RHEA:28807]
  an N-terminal (5-L-glutamyl)-[peptide] + an alpha-amino acid = 5-L-glutamyl amino acid + an N-terminal L-alpha-aminoacyl-[peptide] [RHEA:23904]
  an S-substituted glutathione + H2O = an S-substituted L-cysteinylglycine + L-glutamate [RHEA:59468]
